Organism: Oropetium thomaeum
Source: MapMan bin assignment (PLAZA 5.0)

Genes assigned to this bin (7):
Ot_Chr3_g18010, Ot_Chr3_g12810, Ot_Chr4_gn35581, Ot_Chr2_g06431, Ot_Chr7_g10143, Ot_Chr5_g04928, Ot_Chr3_g23891

MapMan bin: Solute transport > carrier-mediated transport > MFS superfamily > phosphate transporter (PHT4)
Identifier: 24.2.2.7
Parent bin: Solute transport > carrier-mediated transport > MFS superfamily
